A KEGG organism pathway
Organism: Pseudomonas versuta (Prokaryotes > Bacteria > other Gammaproteobacteria > Pseudomonas)
The steps and any description are KEGG's general ones. This genome's genes are matched to them by orthology.

## Reactions
* sn-Glycerol 3-phosphate => 1-Acyl-sn-glycerol 3-phosphate. sn-Glycerol 3-phosphate + Acyl-CoA <=> 1-Acyl-sn-glycerol 3-phosphate + CoA (R00851, EC 2.3.1.15). Catalysed by glycerol-3-phosphate O-acyltransferase: AOC04_15230.
* 1-Acyl-sn-glycerol 3-phosphate => Phosphatidate. Phosphatidate + CoA <=> 1-Acyl-sn-glycerol 3-phosphate + Acyl-CoA (R02241, EC 2.3.1.51). Catalysed by 1-acyl-sn-glycerol-3-phosphate acyltransferase: AOC04_03320, AOC04_20260.
* Glycerol => sn-Glycerol 3-phosphate. ATP + Glycerol <=> ADP + sn-Glycerol 3-phosphate (R00847, EC 2.7.1.30). Catalysed by glycerol kinase: glpK (AOC04_01750), AOC04_07685.
* Acyl phosphate + sn-Glycerol 3-phosphate => 1-Acyl-sn-glycerol 3-phosphate. Acyl phosphate + sn-Glycerol 3-phosphate <=> 1-Acyl-sn-glycerol 3-phosphate + Orthophosphate (R12241, EC 2.3.1.275). Catalysed by acyl phosphate:glycerol-3-phosphate acyltransferase: AOC04_22320.
* 1,2-Diacyl-sn-glycerol => Phosphatidate. ATP + 1,2-Diacyl-sn-glycerol <=> ADP + Phosphatidate (R02240, EC 2.7.1.107). Catalysed by diacylglycerol kinase (ATP): AOC04_02195.
* Glycerol <=> Glycerone. Glycerol + NAD+ <=> Glycerone + NADH + H+ (R01034, EC 1.1.1.6). Catalysed by glycerol dehydrogenase: gldA (AOC04_06230).
* D-Glyceraldehyde <=> D-Glycerate. D-Glyceraldehyde + NAD+ + H2O <=> D-Glycerate + NADH + H+ (R01752, EC 1.2.1.3). Catalysed by aldehyde dehydrogenase (NAD+): AOC04_08350.
* D-Glycerate => 2-Phospho-D-glycerate. D-Glycerate + ATP <=> 2-Phospho-D-glycerate + ADP (R08572, EC 2.7.1.165). Catalysed by glycerate 2-kinase: AOC04_08680.
* Glycerol <=> D-Glyceraldehyde. Glycerol + NADP+ <=> D-Glyceraldehyde + NADPH + H+ (R01041, EC 1.1.1.2). Catalysed by alcohol dehydrogenase (NADP+): AOC04_03240.
* Acyl-[acyl-carrier protein] => Acyl phosphate. Acyl-[acyl-carrier protein] + Orthophosphate <=> Acyl phosphate + Acyl-carrier protein (R12240, EC 2.3.1.274). Catalysed by phosphate acyltransferase: AOC04_03125.

Name of this pathway: Glycerolipid metabolism - Pseudomonas versuta
KEGG pathway ppsy00561
Class: Metabolism > Lipid metabolism
